One subsystem of EMBL GEMs Thermus oshimai JL 2, a genome-scale metabolic model of Thermus oshimai JL 2: 3 reactions and 2 genes.
The model file names no subsystems; reactions are grouped by the subsystem or pathway that their identifiers have in BiGG, VMH, KEGG or MetaCyc, so a group may be only a fragment of its pathway.

reaction | equation | compartment | EC | gene rule | PMID
Quinon:iron(III) oxidoreductase | 2 Fe3+ [extracellular space] + Ubiquinol [cytosol] -> 2 Fe2+ [extracellular space] + 2 H+ [extracellular space] + Ubiquinone [cytosol] | several | - | - | -
NADH dehydrogenase | 3 H+ [cytosol] + NADH [cytosol] + Ubiquinone [cytosol] -> NAD+ [cytosol] + 2 H+ [extracellular space] + Ubiquinol [cytosol] | several | - | WP_016328965.1 or WP_016329594.1 | -
Outer Membrane Cytochrome Periplasmic Cytochrome redox (electrons in) | Outer Membrane Cytochrome c type reduced 1(low potential) [extracellular space] + Periplasmic cytochromes c type oxidized [periplasm] -> Outer Membrane Cytochrome c type oxidized (low potential) [extracellular space] + Periplasmic cytochromes c type - reduced [periplasm] | several | - | - | -

Subsystem: Energy Metabolism